Pimeloyl-CoA biosynthesis in Bacillus swezeyi

Class: Metabolic intermediate metabolism. Proteins placed by automatic annotation (unreviewed entries).

Sub-pathway: pimeloyl-CoA from pimelate
Step 1 of 1: 6-carboxyhexanoate--CoA ligase (EC 6.2.1.14). Genes: bioW (BW143_00170, A0A1R1QZG3)
  heptanedioate + ATP + CoA = 6-carboxyhexanoyl-CoA + AMP + diphosphate [RHEA:14781]
